A KEGG organism pathway
Organism: Permianibacter aggregans (Prokaryotes > Bacteria > other Gammaproteobacteria > Permianibacter)
The steps and any description are KEGG's general ones. This genome's genes are matched to them by orthology.

Genes
E2H98_11280: beta-N-acetylhexosaminidase [K12373; EC 3.2.1.52]

This pathway is Other glycan degradation - Permianibacter aggregans.
KEGG pathway pagr00511
Class: Metabolism > Glycan biosynthesis and metabolism
